Organism: Azomonas macrocytogenes. Proteins placed by automatic annotation (unreviewed entries).

Sub-pathway: CDP-diacylglycerol from sn-glycerol 3-phosphate
Step 3 of 3: phosphatidate cytidylyltransferase (EC 2.7.7.41). Genes: FHR87_002108 (A0A839T2E6)
  a 1,2-diacyl-sn-glycero-3-phosphate + CTP + H(+) = a CDP-1,2-diacyl-sn-glycerol + diphosphate [RHEA:16229]

Pathway: CDP-diacylglycerol biosynthesis (phospholipid metabolism) in Azomonas macrocytogenes.
